UDP-L-arabinose biosynthesis and transport

Organism: Eragrostis curvula
Source: Plant Reactome R-ECU-1119574; GO: UDP-L-arabinose biosynthetic process (GO:0033358)

Inferred computationally, by protein orthology, from the curated rice pathway; names of forms and residue numbers follow that pathway's proteins.

Parent pathway: Carbohydrate metabolism

Steps, following the curated links (steps without a link are placed after those that make their inputs):

Step 1: UDP-glucose + 2 NAD+ + H2O -->UDP-glucuronate + 2 NADH + 2 H+
UDP-Glc + 2 NAD+ + H2O → UDP-GlcA + 2 H+ + 2 NADH
Takes place in: cytosol
Catalysed by: UGD, UDP-glucose 6-dehydrogenase activity (EC 1.1.1.22)
Where:
  UDP-Glc = UDP-alpha-D-glucose(2-)
  UDP-GlcA = UDP-alpha-D-glucuronate(3-)
  UGD = any of EJB05_07566, EJB05_05732, Homologues of UDP-glucose 6-dehydrogenase (LOC_OS12G25690.1)
  Homologues of UDP-glucose 6-dehydrogenase (LOC_OS12G25690.1) = any of EJB05_04413, EJB05_57281

Step 2: Transport of UDP-glucuronate from cyt to golgi lumen
UDP-GlcA [cytosol] → UDP-GlcA [Golgi lumen]
Catalysed by: EJB05_34187 [Golgi membrane], UDP-glucuronate transmembrane transporter activity

Step 3: UDP-D-glucuronate + H+ -->UDP-D-xylose + CO2
H+ + UDP-GlcA → UDP-Xyl + CO2
Takes place in: Golgi lumen
Catalysed by: Homologues of UXS, UDP-D-apiose synthase activity
Where:
  UDP-Xyl = UDP-alpha-D-xylose(2-)
  Homologues of UXS = any of EJB05_18993, EJB05_18997

Step 4: L-arabinose-->beta-L-arabinose 1-phosphate
L-arabinose + ATP → beta-L-arabinose 1-phosphate + ADP
Takes place in: cytosol
Catalysed by: L-arabinokinase, L-arabinokinase activity (EC 2.7.1.46)
Where:
  L-arabinose = L-arabinopyranose
  L-arabinokinase = any of EJB05_25288, EJB05_41081
Followed by: step 5

Step 5: beta-L-arabinose 1-phosphate+UTP->UDP-L-arabinose+diphosphate
UTP + beta-L-arabinose 1-phosphate + H+ → PPi + UDP-beta-L-arabinopyranose
Takes place in: cytosol
Catalysed by: EJB05_41093, L-arabinokinase activity (EC 2.7.1.46)

Step 6: UDP-arabinofuranose->UDP-L-arabinose
UDP-beta-L-arabinofuranose → UDP-beta-L-arabinopyranose
Takes place in: cytosol
Catalysed by: UAM [Golgi membrane], UDP-arabinopyranose mutase activity (EC 5.4.99.30)
Where:
  UAM = complex of EJB05_05754, EJB05_39997, Homologues of UAM3/RGP3
  Homologues of UAM3/RGP3 = any of EJB05_11404, EJB05_54502

Step 7: UDP-L-arabinopyranose->UDP-Xyl
UDP-beta-L-arabinopyranose → UDP-Xyl
Takes place in: Golgi lumen
Catalysed by: UEL [Golgi membrane], UDP-arabinose 4-epimerase activity (EC 5.1.3.5)
Where:
  UEL = any of Homologues of UEL-1, Homologues of UEL-2, EJB05_09988
  Homologues of UEL-1 = any of EJB05_14583, EJB05_14547
  Homologues of UEL-2 = any of EJB05_57072, EJB05_38314

Step 8: UDP-Xyl->UDP-L-arabinopyranose
UDP-Xyl → UDP-beta-L-arabinopyranose
Takes place in: Golgi lumen

Step 9: UDP-L-arabinose--->UDP-arabinofuranose
UDP-beta-L-arabinopyranose → UDP-beta-L-arabinofuranose
Takes place in: cytosol

Step 10: transport of UDP-AraF from cyt to Golgi
UDP-beta-L-arabinofuranose [cytosol] → UDP-beta-L-arabinofuranose [Golgi lumen]
Catalysed by: EJB05_16640 [Golgi membrane], arabinose transmembrane transporter activity

Participating genes (20): EJB05_04413, EJB05_05732, EJB05_05754, EJB05_07566, EJB05_09988, EJB05_11404, EJB05_14547, EJB05_14583, EJB05_16640, EJB05_18993, EJB05_18997, EJB05_25288, EJB05_34187, EJB05_38314, EJB05_39997, EJB05_41081, EJB05_41093, EJB05_54502, EJB05_57072, EJB05_57281